Malonyl-CoA biosynthesis in Vibrio ouci

Class: Lipid metabolism. Proteins placed by automatic annotation (unreviewed entries).

Sub-pathway: malonyl-CoA from acetyl-CoA
Step 1 of 1: biotin carboxylase (EC 6.3.4.14). Genes: accC (ELS82_03485, A0A4Y8WKA3)
  N(6)-biotinyl-L-lysyl-[protein] + hydrogencarbonate + ATP = N(6)-carboxybiotinyl-L-lysyl-[protein] + ADP + phosphate + H(+) [RHEA:13501]
Step 1 of 1: acetyl-CoA carboxytransferase (EC 2.1.3.15). Genes: accA (ELS82_15490, A0A4Y8WDH8), accD (ELS82_13190, A0A4Y8WF14)
  N(6)-carboxybiotinyl-L-lysyl-[protein] + acetyl-CoA = N(6)-biotinyl-L-lysyl-[protein] + malonyl-CoA [RHEA:54728]
